Murein Biosynthesis in Blastococcus saxobsidens DD2
Subsystem of EMBL GEMs Blastococcus saxobsidens DD2, a genome-scale metabolic model of Blastococcus saxobsidens DD2. It holds 11 reactions and 5 genes.
The model file names no subsystems; reactions are grouped by the subsystem or pathway that their identifiers have in BiGG, VMH, KEGG or MetaCyc, so a group may be only a fragment of its pathway.

- H2O + Two linked disacharide pentapeptide and tripeptide murein units (uncrosslinked, middle of chain) → D-Alanine + Two linked disacharide tetrapeptide and tripeptide murein units (uncrosslinked, middle of chain) in the periplasm. Murein D,D-carboxypeptidase (murein5p3p) (periplasm) (EC 3.4.16.4), encoded by WP_083878106.1.
- 2 Undecaprenyl-diphospho-N-acetylmuramoyl-(N-acetylglucosamine)-L-ala-D-glu-meso-2,6-diaminopimeloyl-D-ala-D-ala [cytosol] → 2 H+ [cytosol] + 2 Undecaprenyl diphosphate [cytosol] + Two linked disacharide pentapeptide murein units (uncrosslinked, middle of chain) [periplasm]. Murein polymerizing transglycosylase, encoded by WP_014374313.1 or WP_014377205.1 or (WP_014377205.1 and WP_014378694.1).
- Two linked disacharide pentapeptide murein units (uncrosslinked, middle of chain) → D-Alanine + Two disacharide linked murein units, pentapeptide crosslinked tetrapeptide (A2pm->D-ala) (middle of chain) in the periplasm. Murein crosslinking transpeptidase 1A:(A2pm->D-ala) (periplasm), encoded by WP_014373960.1 or WP_014377205.1.
- H2O + Two disacharide linked murein units, pentapeptide crosslinked tetrapeptide (A2pm->D-ala) (middle of chain) → D-Alanine + Two disacharide linked murein units, tetrapeptide corsslinked tetrapeptide (A2pm->D-ala) (middle of chain) in the periplasm. Murein D,D-carboxypeptidase (murein5px4p) (periplasm) (EC 3.4.16.4), encoded by WP_083878106.1.
- Two linked disacharide pentapeptide murein units (uncrosslinked, middle of chain) → D-Alanyl-D-alanine + Two disacharide linked murein units, pentapeptide corsslinked tripeptide (A2pm->A2pm) (middle of chain) in the periplasm. Murein crosslinking transpeptidase 1B:(A2pm->A2pm) (periplasm), encoded by WP_014373960.1 or WP_014377205.1.
- H2O + Two disacharide linked murein units, pentapeptide corsslinked tripeptide (A2pm->A2pm) (middle of chain) → D-Alanyl-D-alanine + Two disacharide linked murein units, tripeptide crosslinked tripeptide (A2pm->A2pm) (middle of chain) in the periplasm. Murein L,D-carboxypeptidase (murein5px3p) (periplasm) (EC 3.4.17.13), no gene assigned.
- H2O + Two linked disacharide pentapeptide murein units (uncrosslinked, middle of chain) → D-Alanine + Two linked disacharide pentapeptide and tetrapeptide murein units (uncrosslinked, middle of chain) in the periplasm. Murein D,D-carboxypeptidase (murein5p5p) (periplasm) (EC 3.4.16.4), encoded by WP_083878106.1.
- H2O + Two linked disacharide pentapeptide and tetrapeptide murein units (uncrosslinked, middle of chain) → D-Alanine + Two linked disacharide tetrapeptide murein units (uncrosslinked, middle of chain) in the periplasm. Murein D,D-carboxypeptidase (murein5p4p) (periplasm) (EC 3.4.16.4), encoded by WP_083878106.1.
- Undecaprenyl-diphospho-N-acetylmuramoyl-(N-acetylglucosamine)-L-ala-D-glu-meso-2,6-diaminopimeloyl-D-ala-D-ala [cytosol] + Two linked disacharide pentapeptide murein units (uncrosslinked, middle of chain) [periplasm] → H+ [cytosol] + Undecaprenyl diphosphate [cytosol] + Three linked disacharide pentapeptide murein units (uncrosslinked, middle of chain) [periplasm]. Murein polymerizing transglycosylase 2 (three linked units), encoded by WP_014377205.1 or (WP_014377205.1 and WP_014378694.1).
- Three linked disacharide pentapeptide murein units (uncrosslinked, middle of chain) → 2 D-Alanine + Three disacharide linked murein units (pentapeptide crosslinked tetrapeptide (A2pm->D-ala) tetrapeptide corsslinked tetrapeptide (A2pm->D-ala)) (middle of chain) in the periplasm. Murein crosslinking transpeptidase 1A:(A2pm->D-ala) (periplasm), encoded by WP_014373960.1 or WP_014377205.1.
- H2O + Three disacharide linked murein units (pentapeptide crosslinked tetrapeptide (A2pm->D-ala) tetrapeptide corsslinked tetrapeptide (A2pm->D-ala)) (middle of chain) → D-Alanine + Three disacharide linked murein units (tetrapeptide crosslinked tetrapeptide (A2pm->D-ala) & tetrapeptide corsslinked tetrapeptide (A2pm->D-ala)) (middle of chain) in the periplasm. Murein D,D-carboxypeptidase (murein5px4px4p) (periplasm) (EC 3.4.16.4), encoded by WP_083878106.1.

Genes: WP_014373960.1, WP_014377205.1, WP_083878106.1, WP_014374313.1, WP_014378694.1